Guanine degradation in Nocardia gamkensis

Class: Purine metabolism. Proteins placed by automatic annotation (unreviewed entries).

Other members. Genes: HGB38_25645 (A0A7X6L8G3)
